Coenzyme metabolism > tetrahydrofolate metabolism > pterin biosynthesis > Nudix-type hydrolase
Cucumis sativus, MapMan bin assignment (MapMan store resource 536)

Identifier: 7.5.2.2
Parent bin: Coenzyme metabolism > tetrahydrofolate metabolism > pterin biosynthesis

Genes assigned to this bin (2):
- csav3_5g028890
- csav3_5g033840
